Disease: Warburg micro syndrome
Species: Mus musculus
Database: Rat Genome Database disease ontology annotations
Description: A syndrome characterized by severe intellectual disability, microcephaly, congenital cataract, microcornea, microphthalmia, agenesis or hypoplasia of the corpus callosum and hypogenitalism.
Identifier: DOID:0060237
Synonyms: micro syndrome; polyneuropathy, ocular abnormalities and neuronal vacuolation; WARBM; Warburg Sjo Fledelius syndrome
Parent terms: is a autosomal recessive disease; is a intellectual disability; is a microcephaly; is a hypogonadism; is a syndrome; is a optic atrophy; is a cataract; is a Multiple Abnormalities
Child terms with annotated genes: Warburg micro syndrome 1 (1); Warburg micro syndrome 2 (1); Warburg micro syndrome 3 (1); Warburg micro syndrome 4 (1)
Evidence codes: ISO sequence orthology

Genes annotated directly (4):
- Rab3gap1 (RAB3 GTPase activating protein subunit 1): ISO from CTD; ISO from ClinVar PMID:35196747
- Tbc1d20 (TBC1 domain family, member 20): ISO from CTD
- Rab18 (RAB18, member RAS oncogene family): ISO from CTD
- Rab3gap2 (RAB3 GTPase activating protein subunit 2): ISO from CTD
